One subsystem of Gut microbiome atlas model msp_1647, a genome-scale metabolic model of unclassified Erysipelatoclostridium (metagenomic species pangenome msp_1647): 7 reactions.
The model file names no subsystems; reactions are grouped by the subsystem or pathway that their identifiers have in BiGG, VMH, KEGG or MetaCyc, so a group may be only a fragment of its pathway.

1. UDP-N-acetylmuramoyl-L-alanyl-D-glutamyl-L-lysine:alanyl-D-alanine, EC 6.3.2.10
   ATP + Ala-Ala + UDP-N-acetylmuramoyl-L-alanyl-D-glutamyl-L-lysine -> ADP + Phosphate + H+ + UDP-N-acetylmuramoyl-L-alanyl-D-glutamyl-L-lysyl-D-alanyl-D-alanine  (cytosol)

2. UDP-N-acetylmuramoyl-L-alanyl-D-glutamyl-L-lysine:alanyl-D-alanine, EC 6.3.2.10
   ATP + Ala-Ala + UDP-N-acetylmuramoyl-L-alanyl-gamma-D-glutamyl-L-lysine -> ADP + Phosphate + H+ + UDPMurAc(oyl-L-Ala-D-gamma-Glu-L-Lys-D-Ala-D-Ala)  (cytosol)

3. UDPMurAc(oyl-L-Ala-D-gamma-Glu-L-Lys-D-Ala-D-Ala):undecaprenyl-, EC 2.7.8.13
   Undecaprenylphosphate + UDPMurAc(oyl-L-Ala-D-gamma-Glu-L-Lys-D-Ala-D-Ala) <-> UMP + MurAc(oyl-L-Ala-D-gamma-Glu-L-Lys-D-Ala-D-Ala)-diphospho- undecaprenol  (cytosol)

4. UDPMurAc(oyl-L-Ala-D-gamma-Glu-L-Lys-D-Ala-D-Ala):undecaprenyl-, EC 2.7.8.13
   Undecaprenylphosphate + UDP-N-acetylmuramoyl-L-alanyl-D-glutamyl-6-carboxy-L-lysyl-D-alanyl- D-alanine <-> UMP + Undecaprenyl-diphospho-N-acetylmuramoyl-L-alanyl-D-glutamyl-meso-2-6-diaminopimeloyl-D-alanyl-D-alanine  (cytosol)

5. UDP-N-acetylglucosamine-N-acetylmuramyl-(pentapeptide)pyrophosphoryl-undecaprenol N-acetylglucosamine transferase, EC 2.4.1.227
   UDP-N-acetylglucosamine + Undecaprenyl-diphospho-N-acetylmuramoyl-L-alanyl-D-glutamyl-meso-2-6-diaminopimeloyl-D-alanyl-D-alanine <-> UDP + Undecaprenyl-diphospho-N-acetylmuramoyl--N-acetylglucosamine-L-ala-D-glu-meso-2-6-diaminopimeloyl-D-ala-D-ala  (cytosol)

6. Undecaprenyl-diphospho-N-acetylmuramoyl-(N-acetylglucosamine)-, EC 6.3.1.2
   ATP + NH3 + Undecaprenyl-diphospho-N-acetylmuramoyl-(N-acetylglucosamine)-L-alanyl-gamma-D-glutamyl-L-lysyl-D-alanyl-D-alanine -> ADP + Phosphate + H+ + Undecaprenyl-diphospho-N-acetylmuramoyl-(N-acetylglucosamine)-L-alanyl-D-isoglutaminyl-L-lysyl-D-alanyl-D-alanine  (cytosol)

7. Undecaprenyl-diphosphate phosphohydrolase, EC 3.6.1.27
   H2O + Bactoprenyl diphosphate -> Phosphate + H+ + Undecaprenylphosphate  (cytosol)

Subsystem: Peptidoglycan biosynthesis